# Cell cycle organisation > cytokinesis > preprophase microtubule organization

Organism: Chara braunii
Source: MapMan bin assignment (PLAZA 5.0)

Cell cycle organisation > cytokinesis > preprophase microtubule organization > microtubule-associated protein (MOR1) (1):
CBR_g39205

Cell cycle organisation > cytokinesis > preprophase microtubule organization > TON1-TRM-PP2A (TTP) preprophase band formation complex (5):
CBR_g10977 CBR_g26350 CBR_g37750 CBR_g7999 CBR_g18960

Cell cycle organisation > cytokinesis > preprophase microtubule organization > microtubule orientation regulator (CLASP) (1):
CBR_g12856

Cell cycle organisation > cytokinesis > preprophase microtubule organization > microtubule-based motor protein (Kinesin-14) (2):
CBR_g66708 CBR_g39632

Identifier: 13.4.1
Parent bin: Cell cycle organisation > cytokinesis
Child terms with annotated genes: Cell cycle organisation > cytokinesis > preprophase microtubule organization > microtubule-associated protein (MOR1) (1); Cell cycle organisation > cytokinesis > preprophase microtubule organization > TON1-TRM-PP2A (TTP) preprophase band formation complex (5); Cell cycle organisation > cytokinesis > preprophase microtubule organization > microtubule orientation regulator (CLASP) (1); Cell cycle organisation > cytokinesis > preprophase microtubule organization > microtubule-based motor protein (Kinesin-14) (2)
